A KEGG organism pathway
Organism: Roseimaritima multifibrata (Prokaryotes > Bacteria > Planctomycetota > Roseimaritima)
Derived from the reference map by orthology, which does not show that the pathway is active here.

[Reaction sequence 1 (genes listed for only part of it)]
1. L-Aspartate => 4-Phospho-L-aspartate. ATP + L-Aspartate <=> ADP + 4-Phospho-L-aspartate (R00480, EC 2.7.2.4). Catalysed by aspartate kinase: lysC (FF011L_38390).
2. 4-Phospho-L-aspartate => L-Aspartate 4-semialdehyde. L-Aspartate 4-semialdehyde + Orthophosphate + NADP+ <=> 4-Phospho-L-aspartate + NADPH + H+ (R02291, EC 1.2.1.11). Catalysed by aspartate-semialdehyde dehydrogenase: asd (FF011L_46450).
3. L-Aspartate 4-semialdehyde => (2S,4S)-4-Hydroxy-2,3,4,5-tetrahydrodipicolinate. L-Aspartate 4-semialdehyde + Pyruvate <=> (2S,4S)-4-Hydroxy-2,3,4,5-tetrahydrodipicolinate + H2O (R10147, EC 4.3.3.7). Catalysed by 4-hydroxy-tetrahydrodipicolinate synthase: dapA_5 (FF011L_42670), yagE (FF011L_54450), dapA_1 (FF011L_05900), dapA_3 (FF011L_17260).
4. (2S,4S)-4-Hydroxy-2,3,4,5-tetrahydrodipicolinate => 2,3,4,5-Tetrahydrodipicolinate. 2,3,4,5-Tetrahydrodipicolinate + NAD+ + H2O <=> (2S,4S)-4-Hydroxy-2,3,4,5-tetrahydrodipicolinate + NADH + H+ (R04198, EC 1.17.1.8). Catalysed by 4-hydroxy-tetrahydrodipicolinate reductase: dapB (FF011L_43140). Alternatively: 2,3,4,5-Tetrahydrodipicolinate + NADP+ + H2O <=> (2S,4S)-4-Hydroxy-2,3,4,5-tetrahydrodipicolinate + NADPH + H+ (R04199, EC 1.17.1.8). Catalysed by 4-hydroxy-tetrahydrodipicolinate reductase: dapB.
5. 2,3,4,5-Tetrahydrodipicolinate <=> LL-2,6-Diaminoheptanedioate. LL-2,6-Diaminoheptanedioate + 2-Oxoglutarate <=> 2,3,4,5-Tetrahydrodipicolinate + L-Glutamate + H2O (R07613, EC 2.6.1.83). Catalysed by LL-diaminopimelate aminotransferase: dapL (FF011L_13700).
6. LL-2,6-Diaminoheptanedioate <=> meso-2,6-Diaminoheptanedioate. Reaction R02735. No gene is listed for this step.
7. meso-2,6-Diaminoheptanedioate => L-Lysine. meso-2,6-Diaminoheptanedioate <=> L-Lysine + CO2 (R00451, EC 4.1.1.20). Catalysed by diaminopimelate decarboxylase: lysA_2 (FF011L_37900), lysA_1 (FF011L_10920).

[Further reactions]
N-Acetyl-L-2-amino-6-oxopimelate => N6-Acetyl-LL-2,6-diaminoheptanedioate. N6-Acetyl-LL-2,6-diaminoheptanedioate + 2-Oxoglutarate <=> N-Acetyl-L-2-amino-6-oxopimelate + L-Glutamate (R04467, EC 2.6.1.-). Catalysed by aminotransferase: aspC_2 (FF011L_38560).
N-Succinyl-2-L-amino-6-oxoheptanedioate <=> N-Succinyl-LL-2,6-diaminoheptanedioate. N-Succinyl-LL-2,6-diaminoheptanedioate + 2-Oxoglutarate <=> N-Succinyl-2-L-amino-6-oxoheptanedioate + L-Glutamate (R04475, EC 2.6.1.17). Catalysed by acetylornithine/N-succinyldiaminopimelate aminotransferase: rocD2 (FF011L_43080).
meso-2,6-Diaminoheptanedioate => UDP-N-acetylmuramoyl-L-alanyl-gamma-D-glutamyl-meso-2,6-diaminopimelate. ATP + UDP-N-acetylmuramoyl-L-alanyl-D-glutamate + meso-2,6-Diaminoheptanedioate <=> ADP + Orthophosphate + UDP-N-acetylmuramoyl-L-alanyl-gamma-D-glutamyl-meso-2,6-diaminopimelate (R02788, EC 6.3.2.13). Catalysed by UDP-N-acetylmuramoyl-L-alanyl-D-glutamate--2,6-diaminopimelate ligase: FF011L_45420.
L-Homoserine <=> L-Aspartate 4-semialdehyde. L-Homoserine + NAD+ <=> L-Aspartate 4-semialdehyde + NADH + H+ (R01773, EC 1.1.1.3). Catalysed by homoserine dehydrogenase: hom (FF011L_16340).
L-Homoserine <=> L-Aspartate 4-semialdehyde. L-Homoserine + NADP+ <=> L-Aspartate 4-semialdehyde + NADPH + H+ (R01775, EC 1.1.1.3). Catalysed by homoserine dehydrogenase: hom.

Name of this pathway: Lysine biosynthesis - Roseimaritima multifibrata
KEGG pathway rml00300
Class: Metabolism > Amino acid metabolism
